Organism: Homo sapiens
Evidence: text mining, prediction, high-throughput screens or automatic expansion of pathway diagrams; not curated as such by hand

Text-mined or predicted regulation:
- Transcription factors without a cited paper, each regulates transcription of [this gene product]: CTCF [PAZAR, DoRothEA confidence D]

Intercellular roles and location: cell surface, ecm, extracellular, plasma membrane, secreted

Target: IGKV2-30
Identifier: P06310
Protein name: Immunoglobulin kappa variable 2-30